DTMP biosynthesis via salvage pathway in Photobacterium marinum

Class: Pyrimidine metabolism. Proteins placed by automatic annotation (unreviewed entries).

Sub-pathway: dTMP from thymine
Step 1 of 2: thymidine phosphorylase (EC 2.4.2.4); pyrimidine-nucleoside phosphorylase (EC 2.4.2.2). Genes: deoA (C942_00332, L8JBF5)
  thymidine + phosphate = 2-deoxy-alpha-D-ribose 1-phosphate + thymine [RHEA:16037]
